A KEGG organism pathway
Organism: Anopheles albimanus (Eukaryotes > Animals > Insects > Diptera)
Derived from the reference map by orthology, which does not show that the pathway is active here.

## Reaction sequence 1 (genes listed for only part of it)
1. D-Ribulose 1,5-bisphosphate => 2-Phosphoglycolate + 3-Phospho-D-glycerate. Reaction R03140. No gene is listed for this step.
2. 2-Phosphoglycolate => Glycolate. 2-Phosphoglycolate + H2O <=> Glycolate + Orthophosphate (R01334, EC 3.1.3.18). Catalysed by phosphoglycolate phosphatase: 118464366.
3. Glycolate + Oxygen <=> Glyoxylate + Hydrogen peroxide (R00475, EC 1.1.3.15). Catalysed by (S)-2-hydroxy-acid oxidase: Hao (118464721), 118467957.
4. Hydrogen peroxide => Oxygen. 2 Hydrogen peroxide <=> Oxygen + 2 H2O (R00009, EC 1.11.1.6). Catalysed by catalase: 118463499.
5. From the product of step 3: Glyoxylate + L-Glutamate => 2-Oxoglutarate + Glycine. Glycine + 2-Oxoglutarate <=> Glyoxylate + L-Glutamate (R00372, EC 2.6.1.44). Catalysed by alanine-glyoxylate transaminase / serine-glyoxylate transaminase / serine-pyruvate transaminase: 118467464, Agxt (118459810).
  Alternative to step 5: Glyoxylate => Glycine. L-Alanine + Glyoxylate <=> Pyruvate + Glycine (R00369, EC 2.6.1.44). Catalysed by alanine-glyoxylate transaminase / serine-glyoxylate transaminase / serine-pyruvate transaminase: 118467464, Agxt.
6. Glycine => L-Serine. 5,10-Methylenetetrahydrofolate + Glycine + H2O <=> Tetrahydrofolate + L-Serine (R00945, EC 2.1.2.1). Catalysed by glycine hydroxymethyltransferase: Shmt (118466157).
7. L-Serine + Glyoxylate <=> Hydroxypyruvate + Glycine (R00588, EC 2.6.1.45). Catalysed by alanine-glyoxylate transaminase / serine-glyoxylate transaminase / serine-pyruvate transaminase: 118467464, Agxt.
8. Hydroxypyruvate => D-Glycerate. D-Glycerate + NAD+ <=> Hydroxypyruvate + NADH + H+ (R01388, EC 1.1.1.81). Catalysed by glyoxylate/hydroxypyruvate reductase: 118458627. Alternatively: D-Glycerate + NADP+ <=> Hydroxypyruvate + NADPH + H+ (R01392, EC 1.1.1.79, 1.1.1.81). Catalysed by glyoxylate/hydroxypyruvate reductase: 118458627.
9. D-Glycerate => 3-Phospho-D-glycerate. Reaction R01514. No gene is listed for this step.
10. From the product of step 7: Glycine => Ammonia. Glycine + Tetrahydrofolate + NAD+ <=> 5,10-Methylenetetrahydrofolate + Ammonia + CO2 + NADH + H+ (R01221, EC 1.4.1.27). Catalysed by glycine cleavage system P protein (glycine dehydrogenase): 118459581; dihydrolipoyl dehydrogenase: 118467027; glycine cleavage system T protein (aminomethyltransferase): 118456611; glycine cleavage system H protein: ppl (118464773).

## Reaction sequence 2 (genes listed for only part of it)
1. Acetyl-CoA + Oxaloacetate <=> Citrate. Citrate + CoA <=> Acetyl-CoA + H2O + Oxaloacetate (R00351, EC 2.3.3.1). Catalysed by citrate synthase: kdn (118462798).
2. Citrate <=> cis-Aconitate. Citrate <=> cis-Aconitate + H2O (R01325, EC 4.2.1.3). Catalysed by aconitate hydratase: 118462497, 118457228.
3. cis-Aconitate <=> Isocitrate. Isocitrate <=> cis-Aconitate + H2O (R01900, EC 4.2.1.3). Catalysed by aconitate hydratase: 118462497, 118457228.
4. Isocitrate => Glyoxylate. Reaction R00479. No gene is listed for this step.
5. Acetyl-CoA + Glyoxylate => (S)-Malate. Reaction R00472 or R00473 then R10612. No gene is listed for this step.
6. (S)-Malate <=> Oxaloacetate. (S)-Malate + NAD+ <=> Oxaloacetate + NADH + H+ (R00342, EC 1.1.1.37). Catalysed by malate dehydrogenase: Mdh1 (118460009); malate dehydrogenase: Mdh2 (118457260).

## Further reactions
  Acetyl-CoA => Acetoacetyl-CoA. 2 Acetyl-CoA <=> CoA + Acetoacetyl-CoA (R00238, EC 2.3.1.9). Catalysed by acetyl-CoA C-acetyltransferase: Acat1 (118465561), Acat2 (118461716).
  Glycolate <=> Glyoxylate. Glycolate + NADP+ <=> Glyoxylate + NADPH + H+ (R00465, EC 1.1.1.79). Catalysed by glyoxylate/hydroxypyruvate reductase: 118458627.
  L-Glutamate => L-Glutamine. ATP + L-Glutamate + Ammonia <=> ADP + Orthophosphate + L-Glutamine (R00253, EC 6.3.1.2). Catalysed by glutamine synthetase: Gs1 (118466949), 118460911.
  Hydroxypyruvate <=> 2-Hydroxy-3-oxopropanoate (R01394, EC 5.3.1.22). Catalysed by hydroxypyruvate isomerase: Gip (118458709).
  D-Glycerate => 2-Phospho-D-glycerate. D-Glycerate + ATP <=> 2-Phospho-D-glycerate + ADP (R08572, EC 2.7.1.165). Catalysed by glycerate 2-kinase: 118458768.
  Acetate => Acetyl-CoA. ATP + Acetate + CoA <=> AMP + Diphosphate + Acetyl-CoA (R00235, EC 6.2.1.1). Catalysed by acetyl-CoA synthetase: AcCoAS (118463710).
  N-Formylderivatives => Formate. L-Formylkynurenine + H2O <=> Formate + L-Kynurenine (R01959, EC 3.5.1.9). Catalysed by arylformamidase: 118459396.

This pathway is Glyoxylate and dicarboxylate metabolism - Anopheles albimanus.
KEGG pathway aali00630
Class: Metabolism > Carbohydrate metabolism

## Modules complete in this genome
  Glycine cleavage system (M00621)
